EMBL GEMs Jannaschia helgolandensis DSM 14858: Nitrogen metabolism
Organism: Jannaschia helgolandensis DSM 14858
5 reactions and 5 genes.
The model file names no subsystems; reactions are grouped by the subsystem or pathway that their identifiers have in BiGG, VMH, KEGG or MetaCyc, so a group may be only a fragment of its pathway.

1. Allantoinase (ALLTN), EC 3.5.2.5
   Allantoin + H2O -> Allantoate + H+  (cytosol)
   Genes: puuE [WP_092762753_1]

2. L-glutamate ferredoxin oxidoreductase (GLMS_syn), EC 1.4.7.1
   2-Oxoglutarate + L-Glutamine + 2 H+ + 2 Reduced ferredoxin -> 2 L-Glutamate + 2 Oxidized ferredoxin  (cytosol)
   Genes: gltB [WP_092759414_1]

3. GLYCL 2 (GLYCL_2), EC 2.1.2.10
   CO2 + 5,10-Methylenetetrahydrofolate + Nicotinamide adenine dinucleotide - reduced + Ammonium -> Glycine + Nicotinamide adenine dinucleotide + 5,6,7,8-Tetrahydrofolate  (cytosol)
   Genes: gcvT [WP_092758758_1] or BMY38_RS09285 [WP_092762143_1]

4. Nitrate reductase (Menaquinol-8) (periplasm) (NO3R2bpp), EC 1.7.99.4
   Menaquinol 8 [cytosol] + Nitrate [periplasm] -> Menaquinone 8 [cytosol] + H2O [periplasm] + Nitrite [periplasm]

5. Ureidoglycolate hydrolase (UGLYCH), EC 3.5.3.19
   2 H+ + H2O + (-)-Ureidoglycolate -> CO2 + Glyoxylate + 2 Ammonium  (cytosol)
   Genes: BMY38_RS10875 [WP_092762755_1]